A KEGG organism pathway
Organism: Oceanisphaera profunda (Prokaryotes > Bacteria > other Gammaproteobacteria > Oceanisphaera)
Genes are placed on KEGG's reference pathway by orthology. The organism may not use every step.

## Reaction sequence 1 (genes listed for only part of it)
Step 1: Pyruvate => (R)-2-Methylmalate. Reaction R07399. No gene is listed for this step.
Step 2: (R)-2-Methylmalate <=> 2-Methylmaleate. (R)-2-Methylmalate <=> 2-Methylmaleate + H2O (R03896, EC 4.2.1.35). Catalysed by 3-isopropylmalate/(R)-2-methylmalate dehydratase large subunit: CBP31_05535; 3-isopropylmalate/(R)-2-methylmalate dehydratase small subunit: CBP31_05540.
Step 3: 2-Methylmaleate <=> D-erythro-3-Methylmalate. 2-Methylmaleate + H2O <=> D-erythro-3-Methylmalate (R03898, EC 4.2.1.35). Catalysed by 3-isopropylmalate/(R)-2-methylmalate dehydratase large subunit: CBP31_05535; 3-isopropylmalate/(R)-2-methylmalate dehydratase small subunit: CBP31_05540.
Step 4: D-erythro-3-Methylmalate <=> 2-Oxobutanoate. 2-Oxobutanoate + CO2 + NADH + H+ <=> D-erythro-3-Methylmalate + NAD+ (R00994, EC 1.1.1.85). Catalysed by 3-isopropylmalate dehydrogenase: CBP31_05530.

## Further reactions
- Pyruvate => (S)-2-Acetolactate. (S)-2-Acetolactate + CO2 <=> 2 Pyruvate (R00226, EC 2.2.1.6). Catalysed by acetolactate synthase I/II/III large subunit: CBP31_05520, CBP31_07650; acetolactate synthase I/III small subunit: CBP31_05515; acetolactate synthase II small subunit: CBP31_07655.
- Itaconate <=> Itaconyl-CoA. ATP + Itaconate + CoA <=> ADP + Orthophosphate + Itaconyl-CoA (R02404, EC 6.2.1.5). Catalysed by succinyl-CoA synthetase alpha subunit: CBP31_01985; succinyl-CoA synthetase beta subunit: CBP31_01990.
- (3S)-Citramalyl-CoA <=> Pyruvate. (3S)-Citramalyl-CoA <=> Acetyl-CoA + Pyruvate (R00237, EC 4.1.3.25). Catalysed by (S)-citramalyl-CoA lyase: CBP31_04140.

Name of this pathway: C5-Branched dibasic acid metabolism - Oceanisphaera profunda
KEGG pathway opf00660
Class: Metabolism > Carbohydrate metabolism
